GDF2
Organism: Bos taurus

Receptors in cell-cell communication lists:
ACVR1 (Activin receptor type-1): listed by ConnectomeDB2025; inferred from the human pair; PMID 17311849, 19996292
ACVR2A (Activin receptor type-2A): listed by ConnectomeDB2025; inferred from the human pair; PMID 17311849, 22718755
ACVR2B (Activin receptor type-2B): listed by ConnectomeDB2025; inferred from the human pair; PMID 15851468, 17311849, 22718755
ACVRL1: listed by ConnectomeDB2025; inferred from the human pair; PMID 15851468, 17068149, 17311849, 19956691, 22718755, 23029472, 32238803
BMPR2: listed by ConnectomeDB2025; inferred from the human pair; PMID 15851468, 17311849, 22718755
ENG: listed by ConnectomeDB2025; inferred from the human pair; PMID 17311849, 21737454, 28564608